Protein translocation > chloroplast > inner envelope Sec2 post-import insertion system
Panicum hallii, MapMan bin assignment (PLAZA 5.0)

Identifier: 23.1.4
Parent bin: Protein translocation > chloroplast
Child terms with annotated genes: Protein translocation > chloroplast > inner envelope Sec2 post-import insertion system > component SecA2 (1); Protein translocation > chloroplast > inner envelope Sec2 post-import insertion system > component SecY2 (1); Protein translocation > chloroplast > inner envelope Sec2 post-import insertion system > component SecE2 (1)

Protein translocation > chloroplast > inner envelope Sec2 post-import insertion system > component SecA2 (1):
Pahal.8G057300

Protein translocation > chloroplast > inner envelope Sec2 post-import insertion system > component SecY2 (1):
Pahal.3G289800

Protein translocation > chloroplast > inner envelope Sec2 post-import insertion system > component SecE2 (1):
Pahal.2G285300
